Organism: Arachis duranensis

Inferred computationally, by protein orthology, from the curated rice pathway; names of forms and residue numbers follow that pathway's proteins.

Steps (the source gives no order):

1. Methylglyoxal formation from amino acetone
aminoacetone [cytosol] + H2O + O2 [cytosol] -> NH3 [cytosol] + H2O2 [cytosol] + MGXL [cytosol]
Enzyme or catalyst: Amine oxidase [cytosol], primary methylamine oxidase activity (EC 1.4.3.21)
Where:
  MGXL = methylglyoxal
  Amine oxidase = any of Homologues of Amine oxidase, Aradu.A9E1A
  Homologues of Amine oxidase = any of Aradu.NCJ0H, Aradu.142E0

2. Threonine to glycine formation
L-Thr -> Gly + CH3CHO
Location: cytosol
Enzyme or catalyst: Homologues of Threonine aldolase, L-allo-threonine aldolase activity (EC 4.1.2.49)
Where:
  L-Thr = L-threonine zwitterion
  Gly = glycine zwitterion
  CH3CHO = acetaldehyde
  Homologues of Threonine aldolase = any of Aradu.8LV0D, Aradu.Q64BX

Participating genes (5): Aradu.142E0, Aradu.8LV0D, Aradu.A9E1A, Aradu.NCJ0H, Aradu.Q64BX

Pathway: Threonine degradation
Plant Reactome R-ADU-1119271; GO: L-threonine catabolic process (GO:0006567)

Part of: Amino acid catabolism